Organism: Drosophila melanogaster

Inferred computationally, by protein orthology, from the curated human pathway; names of forms and residue numbers follow that pathway's proteins.

Steps:

1. LRPP4(LRPP1-3,5) hydrolyse LPA
Inputs: LPA + H2O
Outputs: 1,2-DAG + Pi
Location: extracellular region
Catalyst: LPPR4(LPPR1-3,5) [plasma membrane], phosphatidate phosphatase activity (EC 3.1.3.4)
Where:
  LPA = 1-octadec-9-enoylglycero-3-phosphate
  1,2-DAG = 1,2-diacyl-sn-glycerol
  LPPR4(LPPR1-3,5) = any of Homologues of LPPR4, Homologues of LPPR1, Homologues of LPPR2, Homologues of LPPR3, Homologues of LPPR5
  Homologues of LPPR4 = any of wun2(1-763), wun(1-763), LPPR4 (CG11425), LPPR4 (CG11426), LPPR4 (CG11437), LPPR4 (CG11438), laza(1-763)
  Homologues of LPPR1 = any of wun2(1-325), wun(1-325), LPPR1 (CG11425), LPPR1 (CG11426), LPPR1 (CG11437), LPPR1 (CG11438), laza(1-325)
  Homologues of LPPR2 = any of wun2(1-343), wun(1-343), LPPR2 (CG11425), LPPR2 (CG11426), LPPR2 (CG11437), LPPR2 (CG11438), laza(1-343)
  Homologues of LPPR3 = any of wun2(1-718), wun(1-718), LPPR3 (CG11425), LPPR3 (CG11426), LPPR3 (CG11437), LPPR3 (CG11438), laza(1-718)
  Homologues of LPPR5 = any of wun2(1-321), wun(1-321), LPPR5 (CG11425), LPPR5 (CG11426), LPPR5 (CG11437), LPPR5 (CG11438), laza(1-321)
References, PMID: 12730698, 23388400

Participating genes (7): CG11425, CG11426, CG11437, CG11438, laza, wun, wun2

Pathway: Lysosphingolipid and LPA receptors
Reactome R-DME-419408

Parent pathway: Class A/1 (Rhodopsin-like receptors)

References, PMID: 11324705, 9893266, 11093753